A KEGG organism pathway
Organism: Caldicellulosiruptor naganoensis (Prokaryotes > Bacteria > other Bacillota > Caldicellulosiruptor)
Projected from a reference pathway through KEGG orthologs, so not all of it need apply to this organism.
Only part of this genome's gene assignments is listed here.

[Genes]
  ligA (OTJ99_001574): NAD-dependent DNA ligase LigA [K01972; EC 6.5.1.2]
  dnaB (OTJ99_001808): replicative DNA helicase [K02314; EC 5.6.2.3]
  dnaG (OTJ99_001980): DNA primase [K02316; EC 2.7.7.101]
  polA (OTJ99_001281): DNA polymerase I [K02335; EC 2.7.7.7]
  OTJ99_001471: DNA polymerase III subunit alpha [K02337; EC 2.7.7.7]
  dnaN (OTJ99_000002): DNA polymerase III subunit beta [K02338; EC 2.7.7.7]
  holA (OTJ99_000792): DNA polymerase III subunit delta [K02340; EC 2.7.7.7]
  OTJ99_002118: DNA polymerase III subunit [K02341; EC 2.7.7.7]
  dnaX (OTJ99_000664): DNA polymerase III subunit gamma/tau [K02343; EC 2.7.7.7]
  rnhA (OTJ99_001388): ribonuclease HI [K03469; EC 3.1.26.4]
  OTJ99_001117: ribonuclease HII [K03470; EC 3.1.26.4]
  OTJ99_000904: PolC-type DNA polymerase III [K03763; EC 2.7.7.7]

Name of this pathway: DNA replication - Caldicellulosiruptor naganoensis
KEGG pathway cnag03030
Class: Genetic Information Processing > Replication and repair
